Carbohydrate-active enzymes of one genome, by CAZy family (locus or protein name [GenBank protein]).
Glycoside Hydrolases (GH) in 21 proteins; GlycosylTransferases (GT) in 30 proteins; Carbohydrate Esterases (CE) in 4 proteins; Auxiliary Activitys (AA) in 1 proteins; Carbohydrate-Binding Modules (CBM) in 3 proteins

GH1 (1): FVA72_08550 [QIF65563.1]
GH3 (2): FVA72_09565 (NagZ) [QIF65741.1]; FVA72_20920 [QIF67809.1]
GH4 (1): FVA72_16470 [QIF66995.1]
GH23 (4): FVA72_04555 (MltC) [QIF64830.1]; FVA72_07870 (MltF) [QIF65447.1]; FVA72_03300 (SltY) [QIF67956.1]; FVA72_12600 [QIF66299.1]
GH23+CBM50+CBM50 (1): FVA72_03940 (MltD) [QIF64721.1]
GH24 (1): FVA72_07485 [QIF65378.1]
GH32 (1): FVA72_05265 [QIF64962.1]
GH38 (1): FVA72_15770 [QIF66879.1]
GH73 (1): FVA72_13525 (FlgJ) [QIF66470.1]
GH102 (1): FVA72_16690 (MltA) [QIF67039.1]
GH103 (1): FVA72_11520 [QIF66103.1]
GH105 (1): FVA72_01860 [QIF64344.1]
GH109 (2): FVA72_00185 (fragment) [QIF64046.2]; FVA72_00150 (fragment) [QIF64041.2]
GH154 (1): FVA72_01925 [QIF64357.1]
GHnc (2): FVA72_02350 [QIF64425.1]; FVA72_09525 (MltG) [QIF65734.1]
GT2 (6): FVA72_03055 [QIF64554.1]; FVA72_21105 [QIF67846.1]; FVA72_07140 [QIF65313.1]; FVA72_21080 [QIF67841.1]; FVA72_12505 (ArnC) [QIF66281.1]; FVA72_04505 [QIF64821.1]
GT4 (2): FVA72_21235 [QIF68117.2]; FVA72_21260 [QIF67874.1]
GT8 (2): FVA72_21240 [QIF67870.1]; FVA72_21250 (WaaO) [QIF67872.1]
GT9 (4): FVA72_21265 (RfaQ) [QIF67875.1]; FVA72_21205 (RfaF) [QIF67866.1]; FVA72_21210 (RfaC) [QIF68115.1]; FVA72_07170 (fragment) [QIF65319.1]
GT14 (1): FVA72_04515 (fragment) [QIF64823.1]
GT19 (1): FVA72_16530 (LpxB) [QIF67007.1]
GT26 (1): FVA72_20265 (RffM) [QIF67700.1]
GT28 (1): FVA72_06555 (MurG) [QIF65204.1]
GT30 (1): FVA72_21220 [QIF67868.1]
GT51 (4): FVA72_05445 (MrcB) [QIF64993.1]; FVA72_17535 (MtgA) [QIF67195.1]; FVA72_00610 (MrcA) [QIF64110.1]; FVA72_08125 (PbpC) [QIF65494.1]
GT56 (1): FVA72_20275 [QIF67702.1]
GT83 (2): FVA72_12490 (ArnT) [QIF66278.1]; FVA72_02440 (ArnT) [QIF64443.1]
GT119 (2): FVA72_16265 (MrdB) [QIF66961.1]; FVA72_06550 (FtsW) [QIF65203.1]
GT120 (1): FVA72_20270 (WzyE) [QIF67701.1]
GT121 (1): FVA72_21245 (RfaL) [QIF67871.1]
CE9 (3): FVA72_01875 (NagA) [QIF64347.1]; FVA72_15695 (fragment) [QIF66865.1]; FVA72_16080 (NagA) [QIF66933.1]
CE11 (1): FVA72_06585 (LpxC) [QIF65210.1]
AA10 (1): FVA72_10925 [QIF68024.2]
CBM50 (2): FVA72_11655 (MepM) [QIF66129.1]; FVA72_05070 (NlpD) [QIF64923.1]

Together, these records describe Providencia sp. 1709051003.